L-kynurenine degradation in Chitinophaga costaii

Class: Amino-acid degradation. Proteins placed by automatic annotation (unreviewed entries).

Sub-pathway: L-alanine and anthranilate from L-kynurenine
Step 1 of 1: kynureninase (EC 3.7.1.3). Genes: kynU (GA0116948_112104, A0A1C4F8P0)
  L-kynurenine + H2O = anthranilate + L-alanine + H(+) [RHEA:16813]
  3-hydroxy-L-kynurenine + H2O = 3-hydroxyanthranilate + L-alanine + H(+) [RHEA:25143]
